Pentose phosphate pathway - Tunturiibacter empetritectus
KEGG pathway temp00030
Organism: Tunturiibacter empetritectus (Prokaryotes > Bacteria > Acidobacteriota > Tunturiibacter)
The steps and any description are KEGG's general ones. This genome's genes are matched to them by orthology.
Only part of this genome's gene assignments is listed here.
Class: Metabolism > Carbohydrate metabolism

Pentose phosphate pathway, oxidative phase, glucose-6P => ribulose-5P (module M00006, complete in this genome)
Step 1: beta-D-Glucose 6-phosphate => D-Glucono-1,5-lactone 6-phosphate. beta-D-Glucose 6-phosphate + NADP+ <=> D-Glucono-1,5-lactone 6-phosphate + NADPH + H+ (R02736, EC 1.1.1.363, 1.1.1.49). Catalysed by glucose-6-phosphate 1-dehydrogenase: zwf (RBB75_10295), zwf (RBB75_14185). Alternatively: beta-D-Glucose 6-phosphate + NAD+ <=> D-Glucono-1,5-lactone 6-phosphate + NADH + H+ (R10907, EC 1.1.1.363). Catalysed by glucose-6-phosphate 1-dehydrogenase: zwf.
Step 2: D-Glucono-1,5-lactone 6-phosphate => 6-Phospho-D-gluconate. D-Glucono-1,5-lactone 6-phosphate + H2O <=> 6-Phospho-D-gluconate (R02035, EC 3.1.1.31). Catalysed by 6-phosphogluconolactonase: pgl (RBB75_10300).
Step 3: 6-Phospho-D-gluconate => D-Ribulose 5-phosphate. 6-Phospho-D-gluconate + NADP+ <=> D-Ribulose 5-phosphate + CO2 + NADPH + H+ (R01528, EC 1.1.1.44). Catalysed by 6-phosphogluconate dehydrogenase: gnd (RBB75_14180). Alternatively: 6-Phospho-D-gluconate + NAD+ <=> D-Ribulose 5-phosphate + CO2 + NADH + H+ (R10221, EC 1.1.1.343). Catalysed by 6-phosphogluconate dehydrogenase: gnd.

Pentose phosphate pathway, non-oxidative phase, fructose-6P => ribose-5P (module M00007, complete in this genome)
Step 1: D-Fructose 6-phosphate + D-Glyceraldehyde 3-phosphate <=> D-Erythrose 4-phosphate + D-Xylulose 5-phosphate (R01067, EC 2.2.1.1). Catalysed by transketolase: tkt (RBB75_10280).
Step 2: D-Erythrose 4-phosphate + D-Fructose 6-phosphate <=> Sedoheptulose 7-phosphate + D-Glyceraldehyde 3-phosphate. Reaction R08575.
Step 3: Sedoheptulose 7-phosphate + D-Glyceraldehyde 3-phosphate <=> D-Ribose 5-phosphate + D-Xylulose 5-phosphate (R01641, EC 2.2.1.1). Catalysed by transketolase: tkt.
Step 4: D-Xylulose 5-phosphate <=> D-Ribulose 5-phosphate. D-Ribulose 5-phosphate <=> D-Xylulose 5-phosphate (R01529, EC 5.1.3.1). Catalysed by ribulose-phosphate 3-epimerase: rpe (RBB75_10455).
Step 5: D-Ribulose 5-phosphate <=> D-Ribose 5-phosphate. D-Ribose 5-phosphate <=> D-Ribulose 5-phosphate (R01056, EC 5.3.1.6). Catalysed by ribose 5-phosphate isomerase A: rpiA (RBB75_12560).

Pentose phosphate pathway (Pentose phosphate cycle) (module M00004, partly present)
Step 1: beta-D-Glucose 6-phosphate => D-Glucono-1,5-lactone 6-phosphate. Reaction R02736 (zwf), as in step 1 of module M00006. Alternatively: Reaction R10907 (zwf), as in step 1 of module M00006.
Step 2: D-Glucono-1,5-lactone 6-phosphate => 6-Phospho-D-gluconate. Reaction R02035 (pgl), as in step 2 of module M00006.
Step 3: 6-Phospho-D-gluconate => D-Ribulose 5-phosphate. Reaction R01528 (gnd), as in step 3 of module M00006. Alternatively: Reaction R10221 (gnd), as in step 3 of module M00006.
Step 4: D-Ribulose 5-phosphate <=> D-Xylulose 5-phosphate. Reaction R01529 (rpe), as in step 4 of module M00007.
Step 5: From the product of step 3: D-Ribulose 5-phosphate <=> D-Ribose 5-phosphate. Reaction R01056 (rpiA), as in step 5 of module M00007.
Step 6: D-Ribose 5-phosphate + D-Xylulose 5-phosphate <=> Sedoheptulose 7-phosphate + D-Glyceraldehyde 3-phosphate. Reaction R01641 (tkt), as in step 3 of module M00007.
Step 7: Sedoheptulose 7-phosphate + D-Glyceraldehyde 3-phosphate <=> D-Erythrose 4-phosphate + D-Fructose 6-phosphate. Reaction R08575.
Step 8: D-Erythrose 4-phosphate + D-Xylulose 5-phosphate <=> D-Fructose 6-phosphate + D-Glyceraldehyde 3-phosphate. Reaction R01067 (tkt), as in step 1 of module M00007.
Step 9: D-Fructose 6-phosphate <=> alpha-D-Glucose 6-phosphate. alpha-D-Glucose 6-phosphate <=> D-Fructose 6-phosphate (R13199, EC 5.3.1.9). Catalysed by glucose-6-phosphate isomerase: pgi (RBB75_14175).
Step 10: alpha-D-Glucose 6-phosphate <=> beta-D-Glucose 6-phosphate (R02739, EC 5.3.1.9). Catalysed by glucose-6-phosphate isomerase: pgi.

Further reactions
D-Fructose 6-phosphate => D-Fructose 1,6-bisphosphate. ATP + D-Fructose 6-phosphate <=> ADP + D-Fructose 1,6-bisphosphate (R00756, EC 2.7.1.11). Catalysed by ATP-dependent phosphofructokinase / diphosphate-dependent phosphofructokinase: RBB75_16650.
2-Dehydro-3-deoxy-6-phospho-D-gluconate <=> D-Glyceraldehyde 3-phosphate + Pyruvate (R05605, EC 4.1.2.14). Catalysed by 2-dehydro-3-deoxyphosphogluconate aldolase / (4S)-4-hydroxy-2-oxoglutarate aldolase: eda (RBB75_16265).
2-Dehydro-3-deoxy-D-gluconate => 2-Dehydro-3-deoxy-6-phospho-D-gluconate. ATP + 2-Dehydro-3-deoxy-D-gluconate <=> ADP + 2-Dehydro-3-deoxy-6-phospho-D-gluconate (R01541, EC 2.7.1.45). Catalysed by 2-dehydro-3-deoxygluconokinase: RBB75_16260.
D-Fructose 6-phosphate <=> D-Fructose 1,6-bisphosphate. Diphosphate + D-Fructose 6-phosphate <=> Orthophosphate + D-Fructose 1,6-bisphosphate (R00764, EC 2.7.1.90). Catalysed by ATP-dependent phosphofructokinase / diphosphate-dependent phosphofructokinase: RBB75_16650.
D-Fructose 1,6-bisphosphate => D-Fructose 6-phosphate. D-Fructose 1,6-bisphosphate + H2O <=> D-Fructose 6-phosphate + Orthophosphate (R00762, EC 3.1.3.11). Catalysed by fructose-1,6-bisphosphatase I: fbp (RBB75_02430).
alpha-D-Glucose 6-phosphate <=> beta-D-Fructose 6-phosphate (R02740, EC 5.3.1.9). Catalysed by glucose-6-phosphate isomerase: pgi.
D-Ribose <=> D-Ribose 5-phosphate. ATP + D-Ribose <=> ADP + D-Ribose 5-phosphate (R01051, EC 2.7.1.15). Catalysed by ribokinase: rbsK (RBB75_11330).
alpha-D-Ribose 1-phosphate <=> D-Ribose 5-phosphate (R01057, EC 5.4.2.2). Catalysed by phosphoglucomutase: pgm (RBB75_16290).
2-Deoxy-D-ribose 5-phosphate <=> D-Glyceraldehyde 3-phosphate. 2-Deoxy-D-ribose 5-phosphate <=> D-Glyceraldehyde 3-phosphate + Acetaldehyde (R01066, EC 4.1.2.4). Catalysed by deoxyribose-phosphate aldolase: deoC (RBB75_18320).
Deoxyribose <=> 2-Deoxy-D-ribose 5-phosphate. 2-Deoxy-D-ribose 5-phosphate + ADP <=> Deoxyribose + ATP (R02750, EC 2.7.1.15). Catalysed by ribokinase: rbsK.

Modules complete in this genome
Pentose phosphate pathway, oxidative phase, glucose-6P => ribulose-5P (M00006)
Pentose phosphate pathway, non-oxidative phase, fructose-6P => ribose-5P (M00007)
